# Protein modification > glycosylation > N-linked glycosylation > dolichol-phosphate-linked oligosaccharide precursor assembly > alpha-1,3-glucosyltransferase (ALG8)

Organism: Setaria viridis
Source: MapMan bin assignment (PLAZA 5.0)

Genes assigned to this bin (1):
- LOC117833419 (dolichyl pyrophosphate Glc1Man9GlcNAc2 alpha-1,3-glucosyltransferase)

Identifier: 18.1.1.4.10
Parent bin: Protein modification > glycosylation > N-linked glycosylation > dolichol-phosphate-linked oligosaccharide precursor assembly
